Novobiocin biosynthesis - Alysiella crassa
KEGG pathway acrs00401
Organism: Alysiella crassa (Prokaryotes > Bacteria > Betaproteobacteria > Alysiella)
Derived from the reference map by orthology, which does not show that the pathway is active here.
Class: Metabolism > Biosynthesis of other secondary metabolites

[Reactions]
* L-Tyrosine <=> 3-(4-Hydroxyphenyl)pyruvate. L-Tyrosine + 2-Oxoglutarate <=> 3-(4-Hydroxyphenyl)pyruvate + L-Glutamate (R00734, EC 2.6.1.57, 2.6.1.9). Catalysed by histidinol-phosphate aminotransferase: hisC (LVJ80_14595); aromatic-amino-acid transaminase: LVJ80_12465.
* Prephenate => 3-(4-Hydroxyphenyl)pyruvate. Prephenate + NAD+ <=> 3-(4-Hydroxyphenyl)pyruvate + CO2 + NADH + H+ (R01728, EC 1.3.1.12). Catalysed by prephenate dehydrogenase: LVJ80_13525.
